Phenylalanine, tyrosine and tryptophan biosynthesis - Curtobacterium citreum
KEGG pathway ccit00400
Organism: Curtobacterium citreum (Prokaryotes > Bacteria > Actinomycetota > Curtobacterium)
Derived from the reference map by orthology, which does not show that the pathway is active here.
Class: Metabolism > Amino acid metabolism

Shikimate pathway, phosphoenolpyruvate + erythrose-4P => chorismate (module M00022, complete in this genome):
1. Phosphoenolpyruvate + D-Erythrose 4-phosphate => 2-Dehydro-3-deoxy-D-arabino-heptonate 7-phosphate. Phosphoenolpyruvate + D-Erythrose 4-phosphate + H2O <=> 2-Dehydro-3-deoxy-D-arabino-heptonate 7-phosphate + Orthophosphate (R01826, EC 2.5.1.54). Catalysed by 3-deoxy-7-phosphoheptulonate synthase: QPK07_06575.
2. 2-Dehydro-3-deoxy-D-arabino-heptonate 7-phosphate => 3-Dehydroquinate. 2-Dehydro-3-deoxy-D-arabino-heptonate 7-phosphate <=> 3-Dehydroquinate + Orthophosphate (R03083, EC 4.2.3.4). Catalysed by 3-dehydroquinate synthase: aroB (QPK07_09265).
3. 3-Dehydroquinate <=> 3-Dehydroshikimate. 3-Dehydroquinate <=> 3-Dehydroshikimate + H2O (R03084, EC 4.2.1.10). Catalysed by 3-dehydroquinate dehydratase II: aroQ (QPK07_11800).
4. 3-Dehydroshikimate <=> Shikimate. Shikimate + NADP+ <=> 3-Dehydroshikimate + NADPH + H+ (R02413, EC 1.1.1.25). Catalysed by shikimate dehydrogenase: QPK07_16205.
5. Shikimate => Shikimate 3-phosphate. ATP + Shikimate <=> ADP + Shikimate 3-phosphate (R02412, EC 2.7.1.71). Catalysed by shikimate kinase: QPK07_09270.
6. Shikimate 3-phosphate <=> 5-O-(1-Carboxyvinyl)-3-phosphoshikimate. Phosphoenolpyruvate + Shikimate 3-phosphate <=> Orthophosphate + 5-O-(1-Carboxyvinyl)-3-phosphoshikimate (R03460, EC 2.5.1.19). Catalysed by 3-phosphoshikimate 1-carboxyvinyltransferase: aroA (QPK07_09880).
7. 5-O-(1-Carboxyvinyl)-3-phosphoshikimate => Chorismate. 5-O-(1-Carboxyvinyl)-3-phosphoshikimate <=> Chorismate + Orthophosphate (R01714, EC 4.2.3.5). Catalysed by chorismate synthase: aroC (QPK07_09275).

Tryptophan biosynthesis, chorismate => tryptophan (module M00023, partly present):
1. Chorismate => Anthranilate. Chorismate + Ammonia <=> Anthranilate + Pyruvate + H2O (R00985, EC 4.1.3.27). Catalysed by anthranilate synthase component I: QPK07_09130. Alternatively: Chorismate + L-Glutamine <=> Anthranilate + Pyruvate + L-Glutamate (R00986, EC 4.1.3.27). Catalysed by anthranilate synthase component I: QPK07_09130.
2. Anthranilate <=> N-(5-Phospho-D-ribosyl)anthranilate. N-(5-Phospho-D-ribosyl)anthranilate + Diphosphate <=> Anthranilate + 5-Phospho-alpha-D-ribose 1-diphosphate (R01073, EC 2.4.2.18). Catalysed by anthranilate phosphoribosyltransferase: trpD (QPK07_08460).
3. N-(5-Phospho-D-ribosyl)anthranilate <=> 1-(2-Carboxyphenylamino)-1-deoxy-D-ribulose 5-phosphate (R03509, EC 5.3.1.24). Catalysed by phosphoribosylanthranilate isomerase: QPK07_02580; phosphoribosyl isomerase A: priA (QPK07_05715).
4. 1-(2-Carboxyphenylamino)-1-deoxy-D-ribulose 5-phosphate <=> Indoleglycerol phosphate. 1-(2-Carboxyphenylamino)-1-deoxy-D-ribulose 5-phosphate <=> Indoleglycerol phosphate + CO2 + H2O (R03508, EC 4.1.1.48). Catalysed by indole-3-glycerol phosphate synthase: trpC (QPK07_09115).
5. Indoleglycerol phosphate <=> L-Tryptophan. L-Serine + Indoleglycerol phosphate <=> L-Tryptophan + D-Glyceraldehyde 3-phosphate + H2O (R02722, EC 4.2.1.20). Catalysed by tryptophan synthase alpha chain: trpA (QPK07_09105); tryptophan synthase beta chain: trpB (QPK07_09110).

Phenylalanine biosynthesis, chorismate => phenylpyruvate => phenylalanine (module M00024, partly present):
1. Chorismate <=> Prephenate (R01715, EC 5.4.99.5). Catalysed by chorismate mutase: QPK07_02855; chorismate mutase: aroQ (QPK07_07980).
2. Prephenate => Phenylpyruvate. Prephenate <=> Phenylpyruvate + H2O + CO2 (R01373, EC 4.2.1.51). Catalysed by prephenate dehydratase: pheA (QPK07_12980).
3. Phenylpyruvate <=> L-Phenylalanine. L-Phenylalanine + 2-Oxoglutarate <=> Phenylpyruvate + L-Glutamate (R00694, EC 2.6.1.1, 2.6.1.9). Catalysed by aspartate aminotransferase: QPK07_06840, QPK07_11395; histidinol-phosphate aminotransferase: hisC (QPK07_01870), QPK07_05700.

Tyrosine biosynthesis, chorismate => HPP => tyrosine (module M00025, partly present):
1. Chorismate <=> Prephenate. Reaction R01715 (QPK07_02855, aroQ), as in step 1 of module M00024.
2. Prephenate <=> 3-(4-Hydroxyphenyl)pyruvate. Prephenate + NAD+ <=> 3-(4-Hydroxyphenyl)pyruvate + CO2 + NADH + H+ (R01728, EC 1.3.1.12). Catalysed by prephenate dehydrogenase: QPK07_05750.
3. 3-(4-Hydroxyphenyl)pyruvate <=> L-Tyrosine. L-Tyrosine + 2-Oxoglutarate <=> 3-(4-Hydroxyphenyl)pyruvate + L-Glutamate (R00734, EC 2.6.1.1, 2.6.1.9). Catalysed by aspartate aminotransferase: QPK07_06840, QPK07_11395; histidinol-phosphate aminotransferase: hisC, QPK07_05700.

Further reactions:
* L-Arogenate => L-Phenylalanine. L-Arogenate <=> L-Phenylalanine + H2O + CO2 (R00691, EC 4.2.1.51). Catalysed by prephenate dehydratase: pheA.
* Indoleglycerol phosphate <=> Indole. Indoleglycerol phosphate <=> Indole + D-Glyceraldehyde 3-phosphate (R02340, EC 4.2.1.20). Catalysed by tryptophan synthase alpha chain: trpA; tryptophan synthase beta chain: trpB.
* Indole => L-Tryptophan. L-Serine + Indole <=> L-Tryptophan + H2O (R00674, EC 4.2.1.20). Catalysed by tryptophan synthase alpha chain: trpA; tryptophan synthase beta chain: trpB.

Modules complete in this genome:
* Shikimate pathway, phosphoenolpyruvate + erythrose-4P => chorismate (M00022)
